L-phenylalanine biosynthesis in Falsigemmobacter faecalis

Class: Amino-acid biosynthesis. Proteins placed by automatic annotation (unreviewed entries).

Sub-pathway: phenylpyruvate from prephenate
Step 1 of 1: prephenate dehydratase (EC 4.2.1.51). Genes: EG244_08355 (A0A3P3DMK9)
  prephenate + H(+) = 3-phenylpyruvate + CO2 + H2O [RHEA:21648]
